Adenosylcobalamin biosynthesis in Cytobacillus solani

Class: Cofactor biosynthesis. Proteins placed by automatic annotation (unreviewed entries).

Sub-pathway: cob(II)yrinate a,c-diamide from sirohydrochlorin (anaerobic route)
Step 10 of 10: cobyrinate a,c-diamide synthase (glutamine-hydrolyzing) (EC 6.3.5.11). Genes: cbiA (AN957_03670, A0A0Q3T2Y9)
  cob(II)yrinate + 2 L-glutamine + 2 ATP + 2 H2O = cob(II)yrinate a,c diamide + 2 L-glutamate + 2 ADP + 2 phosphate + 2 H(+) [RHEA:26289]

Sub-pathway: adenosylcobalamin from cob(II)yrinate a,c-diamide
Step 2 of 7: corrinoid adenosyltransferase (EC 2.5.1.17). Genes: AN957_02490 (A0A0Q3T291)
  2 cob(II)alamin + reduced [electron-transfer flavoprotein] + 2 ATP = 2 adenosylcob(III)alamin + 2 triphosphate + oxidized [electron-transfer flavoprotein] + 3 H(+) [RHEA:28671]
  2 cob(II)yrinate a,c diamide + reduced [electron-transfer flavoprotein] + 2 ATP = 2 adenosylcob(III)yrinate a,c-diamide + 2 triphosphate + oxidized [electron-transfer flavoprotein] + 3 H(+) [RHEA:11528]
Step 5 of 7: adenosylcobinamide-phosphate guanylyltransferase (EC 2.7.7.62); adenosylcobinamide kinase (EC 2.7.1.156). Genes: AN957_02465 (A0A0Q3QJ50)
  adenosylcob(III)inamide phosphate + GTP + H(+) = adenosylcob(III)inamide-GDP + diphosphate [RHEA:22712]
  adenosylcob(III)inamide + GTP = adenosylcob(III)inamide phosphate + GDP + H(+) [RHEA:15765]
  adenosylcob(III)inamide + ATP = adenosylcob(III)inamide phosphate + ADP + H(+) [RHEA:15769]
Step 7 of 7: adenosylcobinamide-GDP ribazoletransferase (EC 2.7.8.26). Genes: cobS (AN957_02475, A0A0Q3U3H1)
  alpha-ribazole + adenosylcob(III)inamide-GDP = adenosylcob(III)alamin + GMP + H(+) [RHEA:16049]
  alpha-ribazole 5'-phosphate + adenosylcob(III)inamide-GDP = adenosylcob(III)alamin 5'-phosphate + GMP + H(+) [RHEA:23560]

Not placed at a step:
Member: threonine-phosphate decarboxylase (EC 4.1.1.81). Genes: AN957_02460 (A0A0Q3VFU0)
  O-phospho-L-threonine + H(+) = (R)-1-aminopropan-2-yl phosphate + CO2 [RHEA:11492]
Other members. Genes: cobQ (AN957_02470, A0A0Q3QIL0), cobD (AN957_02455, A0A0Q3QJ05), AN957_02485 (A0A0Q3SEA5)
